Lipids in Rhodobacter vinaykumarii DSM 18714
Subsystem of EMBL GEMs Rhodobacter vinaykumarii DSM 18714, a genome-scale metabolic model of Rhodobacter vinaykumarii DSM 18714. It holds 5 reactions and 2 genes.
The model file names no subsystems; reactions are grouped by the subsystem or pathway that their identifiers have in BiGG, VMH, KEGG or MetaCyc, so a group may be only a fragment of its pathway.

reaction | equation | compartment | EC | gene rule | PMID
Acetyl CoA C acyltransferase  decanoyl CoA | Acetyl-CoA + Decanoyl CoA ⇌ 3-Oxododecanoyl-CoA + CoA | cytosol | 2.3.1.16 | - | -
Acetyl CoA C acyltransferase  dodecanoyl CoA | Acetyl-CoA + Dodecanoyl CoA n C120CoA ⇌ 3-Oxotetradecanoyl-CoA + CoA | cytosol | - | - | -
Acyl CoA dehydrogenase  2 methylbutnoyl CoA | O2 + 2 2-Methylbutanoyl-CoA → 2 H2O + 2 Trans-2-Methylbut-2-enoyl-CoA | cytosol | 1.3.99.2 | WP_076363989.1 | -
Acyl CoA dehydrogenase  decanoyl CoA | NAD+ + Decanoyl CoA ⇌ Trans-Dec-2-enoyl-CoA + H+ + NADH | cytosol | 1.1.1, 1.3.99.3 | WP_076363989.1 or WP_076367026.1 | -
Acyl CoA dehydrogenase  dodecanoyl CoA | NAD+ + Dodecanoyl CoA n C120CoA ⇌ H+ + NADH + Trans Dodec 2 enoyl CoA | cytosol | - | WP_076363989.1 or WP_076367026.1 | -